Organism: Vireo altiloquus. Proteins placed by automatic annotation (unreviewed entries).

Sub-pathway: S-adenosylmethioninamine from S-adenosyl-L-methionine
Step 1 of 1: adenosylmethionine decarboxylase (EC 4.1.1.50). Genes: Amd1 (VIRALT_R04929, A0A7K5KSY3)
  S-adenosyl-L-methionine + H(+) = S-adenosyl 3-(methylsulfanyl)propylamine + CO2 [RHEA:15981]

Pathway: S-adenosylmethioninamine biosynthesis (amine and polyamine biosynthesis) in Vireo altiloquus.
